One subsystem of EMBL GEMs Chthonomonas calidirosea T49, a genome-scale metabolic model of Chthonomonas calidirosea T49: 12 reactions and 16 genes.
The model file names no subsystems; reactions are grouped by the subsystem or pathway that their identifiers have in BiGG, VMH, KEGG or MetaCyc, so a group may be only a fragment of its pathway.

1. Alanyl aminopeptidase (cys-gly), EC 3.4.13.18
   Cys-Gly + H2O => L-Cysteine + Glycine  (cytosol)
   Genes: WP_016482652.1 or WP_016483333.1

2. Cysteine Desulfhydrase, EC 4.4.1.8
   L-Cysteine + H2O => Hydrogen sulfide + Ammonium + Pyruvate  (cytosol)
   Genes: WP_016482616.1 or WP_016483399.1

3. Cysteine synthase, EC 2.5.1.65
   O-Acetyl-L-serine + Hydrogen sulfide => Acetate + L-Cysteine + H+  (cytosol)
   Genes: WP_016481573.1 or WP_016481929.1

4. Cysteine desulfurase
   L-Cysteine => L-Alanine + Sulfur  (cytosol)
   Genes: WP_016482652.1

5. Cysteine transaminase, EC 2.6.1.3
   2-Oxoglutarate + L-Cysteine <=> L-Glutamate + Mercaptopyruvate  (cytosol)
   Genes: WP_016483393.1

6. Sulfate adenyltransferase, EC 2.7.7.4
   ATP + GTP + H2O + Sulfate => Adenosine 5'-phosphosulfate + GDP + Phosphate + Diphosphate  (cytosol)
   Genes: WP_016481989.1

7. Adenylyl-sulfate kinase, EC 2.7.1.25
   Adenosine 5'-phosphosulfate + ATP => ADP + H+ + 3'-Phosphoadenylyl sulfate  (cytosol)
   Genes: WP_016482629.1 or WP_016483980.1

8. Phosphoadenylyl-sulfate reductase (thioredoxin), EC 1.8.4.8
   3'-Phosphoadenylyl sulfate + Reduced thioredoxin => 2 H+ + Adenosine 3',5'-bisphosphate + Sulfite + Oxidized thioredoxin  (cytosol)
   Genes: WP_016482457.1 or WP_016482526.1

9. 3',5'-bisphosphate nucleotidase, EC 3.1.3.7
   H2O + Adenosine 3',5'-bisphosphate => AMP + Phosphate  (cytosol)
   Genes: WP_016483848.1

10. Serine O-acetyltransferase, EC 2.3.1.30
   Acetyl-CoA + L-Serine <=> O-Acetyl-L-serine + CoA  (cytosol)
   Genes: WP_044949301.1 or WP_081648430.1

11. O-acetyl-L-serine sulfhydrylase, EC 2.5.1.47
   O-Acetyl-L-serine + Thiosulfate => Acetate + S-Sulfo-L-cysteine  (cytosol)
   Genes: WP_016481929.1 or WP_016482605.1

12. S-sulfo-L-cysteine sulfite lyase
   2 Reduced glutathione + S-Sulfo-L-cysteine => L-Cysteine + Oxidized glutathione + H+ + Sulfite  (cytosol)

Genes: WP_016482629.1, WP_016483980.1, WP_016482652.1, WP_016483333.1, WP_016483848.1, WP_016482616.1, WP_016483399.1, WP_016481573.1, WP_016481929.1, WP_016483393.1, WP_016482457.1, WP_016482526.1, WP_016481989.1, WP_044949301.1, WP_081648430.1, WP_016482605.1

Subsystem: Cysteine Metabolism